Organism: Shewanella bicestrii. Proteins placed by automatic annotation (unreviewed entries).

Sub-pathway: pyridoxal 5'-phosphate from pyridoxine 5'-phosphate
Step 1 of 1: pyridoxal 5'-phosphate synthase (EC 1.4.3.5). Genes: pdxH (CF168_12595, A0A220UN60)
  pyridoxine 5'-phosphate + O2 = pyridoxal 5'-phosphate + H2O2 [RHEA:15149]
  pyridoxamine 5'-phosphate + O2 + H2O = pyridoxal 5'-phosphate + H2O2 + NH4(+) [RHEA:15817]

Pathway: pyridoxal 5'-phosphate salvage (cofactor metabolism) in Shewanella bicestrii.
